Protein glycosylation in Drosophila busckii

Class: Protein modification. Proteins placed by automatic annotation (unreviewed entries).

Member: alpha-1,3-mannosyl-glycoprotein 2-beta-N-acetylglucosaminyltransferase (EC 2.4.1.101). Genes: Dbus_chr2Rg2106 (A0A0M4EEJ8)
  N(4)-(alpha-D-Man-(1->3)-[alpha-D-Man-(1->3)-[alpha-D-Man-(1->6)]-alpha-D-Man-(1->6)]-beta-D-Man-(1->4)-beta-D-GlcNAc-(1->4)-beta-D-GlcNAc)-L-asparaginyl-[protein] (N-glucan mannose isomer 5A1,2) + UDP-N-acetyl-alpha-D-glucosamine = N(4)-{beta-D-GlcNAc-(1->2)-alpha-D-Man-(1->3)-[alpha-D-Man-(1->3)-[alpha-D-Man-(1->6)]-alpha-D-Man-(1->6)]-beta-D-Man-(1->4)-beta-D-GlcNAc-(1->4)-beta-D-GlcNAc}-L-asparaginyl-[protein] + UDP + H(+) [RHEA:11456]
Member: alpha-1,6-mannosyl-glycoprotein 2-beta-N-acetylglucosaminyltransferase (EC 2.4.1.143). Genes: Dbus_chr3Rg217 (A0A0M4ESA9)
  an N(4)-{beta-D-GlcNAc-(1->2)-alpha-D-Man-(1->3)-[alpha-D-Man-(1->6)]-beta-D-Man-(1->4)-beta-D-GlcNAc-(1->4)-beta-D-GlcNAc}-L-asparaginyl-[protein] + UDP-N-acetyl-alpha-D-glucosamine = N(4)-{beta-D-GlcNAc-(1->2)-alpha-D-Man-(1->3)-[beta-D-GlcNAc-(1->2)-alpha-D-Man-(1->6)]-beta-D-Man-(1->4)-beta-D-GlcNAc-(1->4)-beta-D-GlcNAc}-L-asparaginyl-[protein] + UDP + H(+) [RHEA:12941]
Member: glycoprotein 6-alpha-L-fucosyltransferase (EC 2.4.1.68). Genes: Dbus_chrXg877 (A0A0M4EML8)
  N(4)-{beta-D-GlcNAc-(1->2)-alpha-D-Man-(1->3)-[beta-D-GlcNAc-(1->2)-alpha-D-Man-(1->6)]-beta-D-Man-(1->4)-beta-D-GlcNAc-(1->4)-beta-D-GlcNAc}-L-asparaginyl-[protein] + GDP-beta-L-fucose = an N(4)-{beta-D-GlcNAc-(1->2)-alpha-D-Man-(1->3)-[beta-D-GlcNAc-(1->2)-alpha-D-Man-(1->6)]-beta-D-Man-(1->4)-beta-D-GlcNAc-(1->4)-[alpha-L-Fuc-(1->6)]-beta-D-GlcNAc}-L-asparaginyl-[protein] + GDP + H(+) [RHEA:12985]
Member: UDP-N-acetylglucosamine--dolichyl-phosphate N-acetylglucosaminephosphotransferase (EC 2.7.8.15). Genes: Dbus_chr2Lg1570 (A0A0M4ECT1)
  a di-trans,poly-cis-dolichyl phosphate + UDP-N-acetyl-alpha-D-glucosamine = an N-acetyl-alpha-D-glucosaminyl-diphospho-di-trans,poly-cis-dolichol + UMP [RHEA:13289]
Member: xylosylprotein 4-beta-galactosyltransferase (EC 2.4.1.133). Genes: Dbus_chr3Rg1197 (A0A0M4EQ88)
  3-O-(beta-D-xylosyl)-L-seryl-[protein] + UDP-alpha-D-galactose = 3-O-(beta-D-galactosyl-(1->4)-beta-D-xylosyl)-L-seryl-[protein] + UDP + H(+) [RHEA:15297]
Member: dolichyl-phosphate-mannose--protein mannosyltransferase (EC 2.4.1.109). Genes: Dbus_chr2Lg2018 (A0A0M3QU27), Dbus_chr2Rg688 (A0A0M3QUR2), Dbus_chr3Rg2240 (A0A0M4EP35), Dbus_chr3Lg1891 (A0A0M4F0N3), Dbus_chr2Lg171 (A0A0M5J148)
  a di-trans,poly-cis-dolichyl beta-D-mannosyl phosphate + L-seryl-[protein] = 3-O-(alpha-D-mannosyl)-L-seryl-[protein] + a di-trans,poly-cis-dolichyl phosphate + H(+) [RHEA:17377]
  a di-trans,poly-cis-dolichyl beta-D-mannosyl phosphate + L-threonyl-[protein] = 3-O-(alpha-D-mannosyl)-L-threonyl-[protein] + a di-trans,poly-cis-dolichyl phosphate + H(+) [RHEA:53396]
Member: dolichyl-phosphate beta-D-mannosyltransferase (EC 2.4.1.83). Genes: Dbus_chr2Lg104 (A0A0M3QT00)
  a di-trans,poly-cis-dolichyl phosphate + GDP-alpha-D-mannose = a di-trans,poly-cis-dolichyl beta-D-mannosyl phosphate + GDP [RHEA:21184]
Member: dolichyl-diphosphooligosaccharide--protein glycotransferase (EC 2.4.99.18). Genes: Dbus_chr3Rg2667 (A0A0M4EWI6), Dbus_chrXg404 (A0A0M5J0V3)
  a di-trans,poly-cis-dolichyl diphosphooligosaccharide + L-asparaginyl-[protein] = N(4)-(oligosaccharide-(1->4)-N-acetyl-beta-D-glucosaminyl-(1->4)-N-acetyl-beta-D-glucosaminyl)-L-asparaginyl-[protein] + a di-trans,poly-cis-dolichyl diphosphate + H(+) [RHEA:22980]
Member: galactosylgalactosylxylosylprotein 3-beta-glucuronosyltransferase (EC 2.4.1.135). Genes: Dbus_chr2Lg1138 (A0A0M3QTK1), Dbus_chrXg245 (A0A0M3QYX7), Dbus_chr3Lg880 (A0A0M4EIK3)
  3-O-(beta-D-galactosyl-(1->3)-beta-D-galactosyl-(1->4)-beta-D-xylosyl)-L-seryl-[protein] + UDP-alpha-D-glucuronate = 3-O-(beta-D-GlcA-(1->3)-beta-D-Gal-(1->3)-beta-D-Gal-(1->4)-beta-D-Xyl)-L-seryl-[protein] + UDP + H(+) [RHEA:24168]
Member: GDP-Man:Man1GlcNAc2-PP-dolichol alpha-1,3-mannosyltransferase (EC 2.4.1.132); GDP-Man:Man2GlcNAc2-PP-dolichol alpha-1,6-mannosyltransferase (EC 2.4.1.257). Genes: Dbus_chr3Lg272 (A0A0M5JAR9)
  a beta-D-Man-(1->4)-beta-D-GlcNAc-(1->4)-alpha-D-GlcNAc-diphospho-di-trans,poly-cis-dolichol + GDP-alpha-D-mannose = an alpha-D-Man-(1->3)-beta-D-Man-(1->4)-beta-D-GlcNAc-(1->4)-alpha-D-GlcNAc-diphospho-di-trans,poly-cis-dolichol + GDP + H(+) [RHEA:29515]
  an alpha-D-Man-(1->3)-beta-D-Man-(1->4)-beta-D-GlcNAc-(1->4)-alpha-D-GlcNAc-diphospho-di-trans,poly-cis-dolichol + GDP-alpha-D-mannose = an alpha-D-Man-(1->3)-[alpha-D-Man-(1->6)]-beta-D-Man-(1->4)-beta-D-GlcNAc-(1->4)-alpha-D-GlcNAc-diphospho-di-trans,poly-cis-dolichol + GDP + H(+) [RHEA:29519]
Member: GDP-Man:Man3GlcNAc2-PP-dolichol alpha-1,2-mannosyltransferase (EC 2.4.1.131). Genes: Dbus_chr3Lg1469 (A0A0M3QWK4), Dbus_chr3Lg2364 (A0A0M5J1K2)
  an alpha-D-Man-(1->3)-[alpha-D-Man-(1->6)]-beta-D-Man-(1->4)-beta-D-GlcNAc-(1->4)-alpha-D-GlcNAc-diphospho-di-trans,poly-cis-dolichol + 2 GDP-alpha-D-mannose = an alpha-D-Man-(1->2)-alpha-D-Man-(1->2)-alpha-D-Man-(1->3)-[alpha-D-Man-(1->6)]-beta-D-Man-(1->4)-beta-D-GlcNAc-(1->4)-alpha-D-GlcNAc-diphospho-di-trans,poly-cis-dolichol + 2 GDP + 2 H(+) [RHEA:29523]
Member: dolichyl-P-Man:Man7GlcNAc2-PP-dolichol alpha-1,6-mannosyltransferase (EC 2.4.1.260). Genes: Dbus_chr3Rg211 (A0A0M5J4G1)
  an alpha-D-Man-(1->2)-alpha-D-Man-(1->2)-alpha-D-Man-(1->3)-[alpha-D-Man-(1->2)-alpha-D-Man-(1->3)-alpha-D-Man-(1->6)]-beta-D-Man-(1->4)-beta-D-GlcNAc-(1->4)-alpha-D-GlcNAc-diphospho-di-trans,poly-cis-dolichol + a di-trans,poly-cis-dolichyl beta-D-mannosyl phosphate = an alpha-D-Man-(1->2)-alpha-D-Man-(1->2)-alpha-D-Man-(1->3)-[alpha-D-Man-(1->2)-alpha-D-Man-(1->3)-[alpha-D-Man-(1->6)]-alpha-D-Man-(1->6)]-beta-D-Man-(1->4)-beta-D-GlcNAc-(1->4)-alpha-D-GlcNAc-diphospho-di-trans,poly-cis-dolichol + a di-trans,poly-cis-dolichyl phosphate + H(+) [RHEA:29535]
Member. Genes: Dbus_chr2Rg2240 (A0A0M5J7N2)
  3-O-[beta-D-Xyl-(1->4)-Rib-ol-P-Rib-ol-P-3-beta-D-GalNAc-(1->3)-beta-D-GlcNAc-(1->4)-(O-6-P-alpha-D-Man)]-Thr-[protein] + UDP-alpha-D-glucuronate = 3-O-[beta-D-GlcA-(1->3)-beta-D-Xyl-(1->4)-Rib-ol-P-Rib-ol-P-3-beta-D-GalNAc-(1->3)-beta-D-GlcNAc-(1->4)-(O-6-P-alpha-D-Man)]-Thr-[protein] + UDP + H(+) [RHEA:46860]
Member: polypeptide N-acetylgalactosaminyltransferase (EC 2.4.1.41). Genes: Dbus_chr2Lg1331 (A0A0M4E5A5), Dbus_chr2Lg323 (A0A0M4E8C9)
  L-threonyl-[protein] + UDP-N-acetyl-alpha-D-galactosamine = a 3-O-[N-acetyl-alpha-D-galactosaminyl]-L-threonyl-[protein] + UDP + H(+) [RHEA:52424]
  L-seryl-[protein] + UDP-N-acetyl-alpha-D-galactosamine = a 3-O-[N-acetyl-alpha-D-galactosaminyl]-L-seryl-[protein] + UDP + H(+) [RHEA:23956]
Member: ditrans,polycis-polyprenyl diphosphate synthase [(2E,6E)-farnesyl diphosphate specific] (EC 2.5.1.87). Genes: Dbus_chr2Lg26 (A0A0M4DZE2), Dbus_chr2Lg505 (A0A0M4EPC8)
  n isopentenyl diphosphate + (2E,6E)-farnesyl diphosphate = a di-trans,poly-cis-polyprenyl diphosphate + n diphosphate [RHEA:53008]
Member: dolichyl-phosphate-mannose--protein mannosyltransferase (EC 2.4.1.109). Genes: Dbus_chr2Lg2015 (A0A0M4EGN7), Dbus_chrXg307 (A0A0M4ESS6)
  a di-trans,poly-cis-dolichyl beta-D-mannosyl phosphate + L-threonyl-[protein] = 3-O-(alpha-D-mannosyl)-L-threonyl-[protein] + a di-trans,poly-cis-dolichyl phosphate + H(+) [RHEA:53396]
  a di-trans,poly-cis-dolichyl beta-D-mannosyl phosphate + L-seryl-[protein] = 3-O-(alpha-D-mannosyl)-L-seryl-[protein] + a di-trans,poly-cis-dolichyl phosphate + H(+) [RHEA:17377]
Member. Genes: Dbus_chr3Lg997 (A0A0M5IYM8)
  N(4)-(alpha-D-Man-(1->2)-alpha-D-Man-(1->2)-alpha-D-Man-(1->3)-[alpha-D-Man-(1->2)-alpha-D-Man-(1->3)-[alpha-D-Man-(1->2)-alpha-D-Man-(1->6)]-alpha-D-Man-(1->6)]-beta-D-Man-(1->4)-beta-D-GlcNAc-(1->4)-beta-D-GlcNAc)-L-asparaginyl-[protein] (N-glucan mannose isomer 9A1,2,3B1,2,3) + UDP-alpha-D-glucose = N(4)-(alpha-D-Glc-(1->3)-alpha-D-Man-(1->2)-alpha-D-Man-(1->2)-alpha-D-Man-(1->3)-[alpha-D-Man-(1->2)-alpha-D-Man-(1->3)-[alpha-D-Man-(1->2)-alpha-D-Man-(1->6)]-alpha-D-Man-(1->6)]-beta-D-Man-(1->4)-beta-D-GlcNAc-(1->4)-beta-D-GlcNAc)-L-asparaginyl-[protein] + UDP + H(+) [RHEA:61304]
Member: peptide-O-fucosyltransferase (EC 2.4.1.221). Genes: Dbus_chr2Rg1399 (A0A0M4EVV4)
  L-threonyl-[protein] + GDP-beta-L-fucose = 3-O-(alpha-L-fucosyl)-L-threonyl-[protein] + GDP + H(+) [RHEA:70491]
  L-seryl-[protein] + GDP-beta-L-fucose = 3-O-(alpha-L-fucosyl)-L-seryl-[protein] + GDP + H(+) [RHEA:63644]
Member: polyprenal reductase (EC 1.3.1.94). Genes: Dbus_chr2Lg987 (A0A0M4E7U6)
  a di-trans,poly-cis-dolichal + NADP(+) = a di-trans,poly-cis-polyprenal + NADPH + H(+) [RHEA:80727]
Other members. Genes: Dbus_chr2Lg1898 (A0A0M3QU03), Dbus_chr2Lg2024 (A0A0M3QU34), Dbus_chr2Lg2118 (A0A0M3QU46), Dbus_chr2Rg1902 (A0A0M3QVG2), Dbus_chr3Lg455 (A0A0M3QW01), Dbus_chr2Lg2119 (A0A0M4E6N1), Dbus_chr2Lg1900 (A0A0M4E9I6), Dbus_chr3Lg1844 (A0A0M4EB90), Dbus_chr3Lg662 (A0A0M4ED71), Dbus_chr2Rg834 (A0A0M4EJ61), Dbus_chrXg1872 (A0A0M4EKN2), Dbus_chr2Rg1559 (A0A0M4EKN8), Dbus_chr3Rg276 (A0A0M4EM62), Dbus_chr3Rg826 (A0A0M4EN72), Dbus_chr3Rg1651 (A0A0M4EPT5), Dbus_chr3Lg1633 (A0A0M4EQE1), Dbus_chr2Lg1292 (A0A0M4EQX3), Dbus_chr2Lg1960 (A0A0M4ERN8), Dbus_chr3Rg2797 (A0A0M4ET62), Dbus_chrXg1116 (A0A0M4EVG4), Dbus_chrXg1088 (A0A0M4FA52), Dbus_chr2Rg1235 (A0A0M5J2P4), Dbus_chr2Rg2235 (A0A0M5J365), Dbus_chrXg1854 (A0A0M5J3I3), Dbus_chr3Rg968 (A0A0M5J4S3), Dbus_chr3Lg14 (A0A0M5J7R5), Dbus_chr3Lg1910 (A0A0M5JBN1)
